Isopentenyl diphosphate biosynthesis via mevalonate pathway in Teratosphaeria nubilosa

Class: Isoprenoid biosynthesis. Proteins placed by automatic annotation (unreviewed entries).

Sub-pathway: isopentenyl diphosphate from (R)-mevalonate
Step 1 of 3: mevalonate kinase (EC 2.7.1.36). Genes: EJ03DRAFT_272537 (A0A6G1L8S1)
  (R)-mevalonate + ATP = (R)-5-phosphomevalonate + ADP + H(+) [RHEA:17065]
Step 2 of 3: phosphomevalonate kinase (EC 2.7.4.2). Genes: EJ03DRAFT_331110 (A0A6G1KX70)
  (R)-5-phosphomevalonate + ATP = (R)-5-diphosphomevalonate + ADP [RHEA:16341]
Step 3 of 3: diphosphomevalonate decarboxylase (EC 4.1.1.33). Genes: EJ03DRAFT_391024 (A0A6G1L1W9)
  (R)-5-diphosphomevalonate + ATP = isopentenyl diphosphate + ADP + CO2 + phosphate [RHEA:23732]

Not placed at a step:
Other members. Genes: EJ03DRAFT_389431 (A0A6G1L8L1)
